Coenzyme metabolism > tetrahydrofolate metabolism > p-aminobenzoate biosynthesis > aminodeoxychorismate lyase
Miscanthus sinensis, MapMan bin assignment (PLAZA 5.0)

Identifier: 7.5.1.2
Parent bin: Coenzyme metabolism > tetrahydrofolate metabolism > p-aminobenzoate biosynthesis

Genes assigned to this bin (5):
Misin05G001900, Misin05G007000, Misin07G368700, Misin08G117100, Misin16G096300
